Regulon: PH01000218G0100 targets
Species: Phyllostachys heterocycla
Database: PlantRegMap
Method: promoter motif matches that lie in conserved elements or pass the FunTFBS conservation filter

Targets with a functional binding site (FunTFBS) (5):
PH01001451G0380, PH01001551G0260, PH01001769G0050, PH01002803G0230, PH01003612G0020

Targets with a motif in a conserved element (23):
PH01000017G0950, PH01000475G0470, PH01004610G0150, PH01002683G0180, PH01000461G0050, PH01003243G0070, PH01000771G0310, PH01001888G0390, PH01004804G0020, PH01000340G1000, PH01000362G0370, PH01000109G0890, PH01001743G0130, PH01000206G0250, PH01001013G0140, PH01002987G0150, PH01001037G0370, PH01000493G0150, PH01000812G0260, PH01000445G0180, PH01001209G0530, PH01000824G0460, PH01000440G0510
